Organism: Algoriphagus yeomjeoni. Proteins placed by automatic annotation (unreviewed entries).

Other members. Genes: LV83_00632 (A0A327PVN2)

Pathway: nitrate reduction (assimilation) (nitrogen metabolism) in Algoriphagus yeomjeoni.
